L-proline degradation into L-glutamate in Mycolicibacterium alvei

Class: Amino-acid degradation. Proteins placed by automatic annotation (unreviewed entries).

Sub-pathway: L-glutamate from L-proline
Step 1 of 2: proline dehydrogenase (EC 1.5.5.2). Genes: MALV_49560 (A0A6N4V2F6)
  L-proline + a quinone = (S)-1-pyrroline-5-carboxylate + a quinol + H(+) [RHEA:23784]
Step 2 of 2: L-glutamate gamma-semialdehyde dehydrogenase (EC 1.2.1.88). Genes: pruA (MALV_49550, A0A6N4UY35)
  L-glutamate 5-semialdehyde + NAD(+) + H2O = L-glutamate + NADH + 2 H(+) [RHEA:30235]
